FAD biosynthesis in Candidatus Brevifilum fermentans

Class: Cofactor biosynthesis. Proteins placed by automatic annotation (unreviewed entries).

Sub-pathway: FAD from FMN
Step 1 of 1: FAD synthase (EC 2.7.7.2); riboflavin kinase (EC 2.7.1.26). Genes: ribF (CFX1CAM_0712, A0A1Y6K4J7)
  FMN + ATP + H(+) = FAD + diphosphate [RHEA:17237]
  riboflavin + ATP = FMN + ADP + H(+) [RHEA:14357]
